Cellulose degradation in Aspergillus ellipticus CBS 707.79

Class: Glycan metabolism. Proteins placed by automatic annotation (unreviewed entries).

Other members. Genes: BO71DRAFT_488289 (A0A319CWW5), BO71DRAFT_461594 (A0A319D0F0), BO71DRAFT_448160 (A0A319DI31), BO71DRAFT_488591 (A0A319DKT4), BO71DRAFT_446881 (A0A319DR80), BO71DRAFT_412168 (A0A319DSB8)
